Organism: Medicago truncatula
Source: MtruncatulaCyc table of 20230103 (computationally predicted pathway/genome database)

Steps:
1. malonyl-CoA + linoleoyl-CoA + H+ => (11Z,14Z)-3-oxoicosadienoyl-CoA + CO2 + coenzyme A (EC 2.3.1.199)
   enzyme: (11Z,14Z)-3-oxoicosadienoyl-CoA synthase, encoded by MtrunA17_Chr5g0403531
2. (11Z,14Z)-3-oxoicosadienoyl-CoA + NADPH + H+ => (3R)-hydroxy-(11Z,14Z)-icosa-11,14-dienoyl-CoA + NADP+ (EC 1.1.1.330)
   no enzyme is linked to this step in the database
3. (3R)-hydroxy-(11Z,14Z)-icosa-11,14-dienoyl-CoA => (2E, 11Z,14Z)-icosa-2,11,14-trienoyl-CoA + H2O (EC 4.2.1.134)
   enzyme: very-long-chain (3R)-3-hydroxyacyl-CoA dehydratase, encoded by MtrunA17_Chr5g0440691, MtrunA17_Chr3g0143661, MtrunA17_Chr1g0153381
4. (2E, 11Z,14Z)-icosa-2,11,14-trienoyl-CoA + NADPH + H+ => (11Z,14Z)-icosa-11,14-dienoyl-CoA + NADP+ (EC 1.3.1.93)
   no enzyme is linked to this step in the database
5. (11Z,14Z)-icosa-11,14-dienoyl-CoA + a glycerolipid => a [glycerolipid]-(11Z,14Z)-icosa-11,14-dienoate + coenzyme A (EC 2.3.1)
   no enzyme is linked to this step in the database
6. a [glycerolipid]-(11Z,14Z)-icosa-11,14-dienoate + dioxygen + 2 ferrocytochrome b5 + 2 H+ => a [glycerolipid]-di-homo-γ-linolenate + 2 H2O + 2 ferricytochrome b5 (EC 1.14.19.4)
   enzyme: icosadienoyl-lipid 8-desaturase, encoded by MtrunA17_Chr1g0151371, MtrunA17_Chr1g0151391
7. a [glycerolipid]-di-homo-γ-linolenate + 2 ferrocytochrome b5 + dioxygen + 2 H+ => a [glycerolipid]-arachidonate + 2 ferricytochrome b5 + 2 H2O (EC 1.14.19.30)
   no enzyme is linked to this step in the database

Genes (6): MtrunA17_Chr5g0403531, MtrunA17_Chr5g0440691, MtrunA17_Chr3g0143661, MtrunA17_Chr1g0153381, MtrunA17_Chr1g0151371, MtrunA17_Chr1g0151391

The pathway described above is: arachidonate biosynthesis IV (8-detaturase, lower eukaryotes)

Identifier: PWY-7601
Pathway class: Arachidonate Biosynthesis
Evidence in the reference record: computational

Summary (from the reference record of this pathway):
Summary from MetaCyc:

General Background

Long-chain polyunsaturated fatty acids (PUFAs) are fatty acid that have 13 or more carbon atoms and contain more than one double bond in their backbone. Mammals require PUFAs, and most can convert certain PUFAs to other forms, but all mammals depend on certain PUFAs in their diet. Those are called essential fatty acids, and are classified as either ω3 or ω6 fatty acids, depending on the distance of the last double bond from the end of the molecule.

PUFAs are not commonly found in higher plants, which typically produce saturated and mono-unsaturated long chain fatty acids as common constituents of their lipids. They are produced by many algae, lower ukaryotes, mosses and ferns, where they are found in all major glycerol lipids and represent major constituents of membranes [PMID 16728405]. They are also produced by some marine bacteria that are adapted to cold temperatures and high pressure.

Arachidonate (arachidonic acid) is a polyunsaturated ω-6 fatty acid with a 20-carbon chain and four cis-double bonds. It is produced de novo at high levels by mosses, by some lower eukaryotes (e.g. Euglena), and by some marine bacteria adapted to low temperatures and high pressures.

About this Pathway

The most common arachidonate synthesis pathway is the 6-desaturase/Δ6-elongase pathway, in which linoleate is first desaturated by a 6-desaturase to yield γ-linolenate, followed by a Δ6-elongation to produce di-homo-γ-linolenate and a second desaturation by a 5-desaturase to form arachidonate (see for example arachidonate biosynthesis I (6-desaturase, lower eukaryotes)). However, some of the organisms that produce arachidonate lack a 6-desaturase and utilize an alternative pathway that includes a Δ9 elongase and an 8-desaturase, as described in this pathway [PMID 10328826].

The Δ8 pathway has been described in the ciliated protozoan Tetrahymena pyriformis [PMID 5961271], in the soil amoebae Acanthamoeba sp. [PMID 4309952], in euglenoid species [PMID 14216427] and in the microalga Rebecca salina [PMID 17291553]. Interestingly, it has also been described in rat and human testis ([PMID 588579, 459715], but not in healthy breast tissue or brain.

See also icosapentaenoate biosynthesis V (8-desaturase, lower eukaryotes).
